Type III secretion system in Rippkaea orientalis PCC 8801

Genome GCF_000021805.1 (Cyanobacteriota); 2 of 37 orthologous groups present.

- MltE, Lytic murein transglycosylase or regulatory protein (may contain LysM/invasin domain), includes type III secretion system proteins IagB/IpgF/YsaH (COG0741): PCC8801_RS11770 (WP_012595688.1, 730 aa)
- YopM, Type III secretion system effector YopM, contains leucine-rich repeats (COG4886): PCC8801_RS02585 (WP_012593891.1, 348 aa), PCC8801_RS19530 (WP_012597192.1, 937 aa)
Not found in this genome: FlgN (COG3418), LcrH (COG6021), LcrQ (COG6030), SctA (COG6009), SctB (COG6010), SctD (COG6011), SctE (COG5613), SctF (COG6012), SctG (COG3126), SctI (COG6013), SctJ (COG4669), SctK (COG6014), SctL (COG1317), SctN (COG1157), SctO (COG6015), SctP (COG6016), SctQ (COG1886), SctR (COG4790), SctS (COG4794), SctT (COG4791), SctU (COG4792), SctV (COG4789), SctW (COG6017), SycN (COG6023), TyeA (COG6024), YlqH (COG2257), YopE (COG6025), YopH (COG5599), YopP (COG6026), YopR (COG6028), YopT (COG6029), YscB (COG6020), YscE (COG6019), YscG (COG6018), YscX (COG6022)
